Organism: Methylocystis hirsuta. Proteins placed by automatic annotation (unreviewed entries).

Sub-pathway: acetoacetate and fumarate from L-phenylalanine
Step 1 of 6: phenylalanine 4-monooxygenase (EC 1.14.16.1). Genes: D1O30_15295 (A0A3M9XR40)
  (6R)-L-erythro-5,6,7,8-tetrahydrobiopterin + L-phenylalanine + O2 = (4aS,6R)-4a-hydroxy-L-erythro-5,6,7,8-tetrahydrobiopterin + L-tyrosine [RHEA:20273]

Pathway: L-phenylalanine degradation (amino-acid degradation) in Methylocystis hirsuta.
